Pathway: Quorum sensing - Pseudogulbenkiania sp. NH8B
KEGG pathway pse02024
Organism: Pseudogulbenkiania sp. NH8B (Prokaryotes > Bacteria > Betaproteobacteria > Pseudogulbenkiania)
Genes are placed on KEGG's reference pathway by orthology. The organism may not use every step.
Class: Cellular Processes > Cellular community - prokaryotes

Interactions and regulation (reference wiring, genes placed by orthology):
* qseC activates qseB and kdpE by phosphorylation.
* NH8B_2890 [crp] induces expression of NH8B_1702 [zur].

Genes:
* NH8B_3152: RNA chaperone Hfq [K03666]
* trpE (NH8B_2582): anthranilate synthase component I [K01657; EC 4.1.3.27]
* trpG (NH8B_1935): anthranilate synthase component II [K01658; EC 4.1.3.27]
* NH8B_3999: phospho-2-dehydro-3-deoxyheptonate aldolase [K01626; EC 2.5.1.54]
* qseC (NH8B_3644): sensor protein QseC [K07645; EC 2.7.13.3]
* qseB (NH8B_3645): DNA-binding transcriptional regulator QseB [K07666]
* kdpE (NH8B_2134): two component transcriptional regulator KdpE [K07667]
* NH8B_1993: ABC transporter, periplasmic binding protein [K02055]
* NH8B_2290: extracellular solute-binding protein family 1 [K02055]
* NH8B_2542: polyamine ABC transporter, periplasmic polyamine-binding protein [K02055]
* NH8B_3108: polyamine ABC transporter, periplasmic polyamine-binding protein [K02055]
* NH8B_2540: ABC transporter, permease protein [K02053]
* NH8B_1991: ABC transporter, permease protein [K02053]
* NH8B_3106: ABC transporter, permease protein [K02053]
* NH8B_1992: ABC transporter, permease protein [K02054]
* NH8B_2541: ABC transporter, permease protein [K02054]
* NH8B_3107: ABC transporter, permease protein [K02054]
* NH8B_1990: ABC transporter, ATP-binding protein [K02052]
* potA (NH8B_2539): polyamine ABC transporter, ATP-binding protein [K02052]
* potA (NH8B_3109): polyamine ABC transporter, ATP-binding protein [K02052]
* NH8B_1452: Extracellular ligand-binding receptor [K01999]
* NH8B_3037: extracellular ligand-binding receptor [K01999]
* NH8B_1144: extracellular ligand-binding receptor [K01999]
* NH8B_2245: extracellular ligand-binding receptor [K01999]
* NH8B_3189: amino acid ABC transporter, periplasmic amino acid binding protein [K01999]
* NH8B_0272: extracellular ligand-binding receptor [K01999]
* NH8B_2529: extracellular ligand-binding receptor [K01999]
* livH (NH8B_2838): branched-chain amino acid ABC transporter, permease protein [K01997]
* livM (NH8B_2837): branched-chain amino acid ABC transporter, permease protein [K01998]
* livG (NH8B_2836): branched-chain amino acid ABC transporter, ATP-binding protein [K01995]
* livF (NH8B_2835): branched-chain amino acid ABC transporter, ATP-binding protein [K01996]
* NH8B_2667: hypothetical protein [K20276]
* NH8B_2855: long-chain-fatty-acid--CoA ligase [K01897; EC 6.2.1.3]
* NH8B_2890: transcriptional regulator, Crp/Fnr family [K10914]
* NH8B_1702: ferric/zinc uptake regulator, Fur family [K09823]
* NH8B_3087: GTP cyclohydrolase II [K01497; EC 3.5.4.25]
* ribD (NH8B_1100): riboflavin biosynthesis protein RibD [K11752; EC 3.5.4.26, 1.1.1.193]
* NH8B_2522: protein of unknown function [K09936]
* NH8B_2357: cation/multidrug efflux system, outer membrane channel TolC [K18139]
* yidC (NH8B_4124): putative inner membrane protein translocase component YidC [K03217]
* secE (NH8B_0345): preprotein translocase, SecE subunit [K03073]
* secG (NH8B_0613): preprotein translocase, SecG subunit [K03075]
* secY (NH8B_0379): preprotein translocase, SecY subunit [K03076]
* yajC (NH8B_1296): preprotein translocase, YajC subunit [K03210]
* secA (NH8B_0219): preprotein translocase, SecA subunit [K03070; EC 7.4.2.8]
* ftsY (NH8B_0335): signal recognition particle-docking protein FtsY [K03110]
* secB (NH8B_3397): protein-export protein SecB [K03071]
* ffh (NH8B_3518): signal recognition particle protein [K03106; EC 3.6.5.4]
